A KEGG organism pathway
Organism: Baekduia sp. Peel2402
The steps and any description are KEGG's general ones. This genome's genes are matched to them by orthology.
Only part of this genome's gene assignments is listed here.

Reactions:
* L-Phenylalanine <=> Phenylpyruvate. L-Phenylalanine + 2-Oxoglutarate <=> Phenylpyruvate + L-Glutamate (R00694, EC 2.6.1.9). Catalysed by histidinol-phosphate aminotransferase: hisC (ACT01A_04745).

The pathway described above: Tropane, piperidine and pyridine alkaloid biosynthesis - Baekduia sp. Peel2402
KEGG pathway baek00960
Class: Metabolism > Biosynthesis of other secondary metabolites
